# Vesicle trafficking > Golgi-ER retrograde trafficking > vesicle tethering

Organism: Secale cereale
Source: MapMan bin assignment (PLAZA 5.0)

Vesicle trafficking > Golgi-ER retrograde trafficking > vesicle tethering > COG tethering complex (10):
GWHGASIY003004, GWHGASIY003007, GWHGASIY016167, GWHGASIY017519, GWHGASIY021143, GWHGASIY024954, GWHGASIY036644, GWHGASIY036921, GWHGASIY038243, GWHGASIY039283

Vesicle trafficking > Golgi-ER retrograde trafficking > vesicle tethering > DSL1 tethering complex (6):
GWHGASIY033131, GWHGASIY006586, GWHGASIY018980, GWHGASIY006401, GWHGASIY033496, GWHGASIY033498

Identifier: 22.2.3
Parent bin: Vesicle trafficking > Golgi-ER retrograde trafficking
Child terms with annotated genes: Vesicle trafficking > Golgi-ER retrograde trafficking > vesicle tethering > COG tethering complex (10); Vesicle trafficking > Golgi-ER retrograde trafficking > vesicle tethering > DSL1 tethering complex (6)
